Aromatic Compounds Degradation, B Ketoadipate pathway in Nocardiopsis flavescens CGMCC 4 5723
Subsystem of EMBL GEMs Nocardiopsis flavescens CGMCC 4 5723, a genome-scale metabolic model of Nocardiopsis flavescens CGMCC 4 5723. It holds 8 reactions and 10 genes.
The model file names no subsystems; reactions are grouped by the subsystem or pathway that their identifiers have in BiGG, VMH, KEGG or MetaCyc, so a group may be only a fragment of its pathway.

1. 4 hydroxybenzoate NADPHoxygen oxidoreductase  3 hydroxylating, EC 1.14.13.33
   4-Hydroxybenzoate + H+ + NADPH + O2 → H2O + NADP+ + 3,4-Dihydroxybenzoate  (cytosol)
   Genes: WP_073378030.1

2. Protocatechuate 3 4 dioxygenase, EC 1.13.11.3
   O2 + 3,4-Dihydroxybenzoate → 2 H+ + Cis,cis-Butadiene-1,2,4-tricarboxylate  (cytosol)
   Genes: WP_073375016.1 and WP_073375019.1

3. MUCCY kt, EC 5.5.1.2
   H+ + Cis,cis-Butadiene-1,2,4-tricarboxylate → 4-Carboxymuconolactone  (cytosol)
   Genes: WP_073379922.1

4. 4CMLCL kt, EC 4.1.1.44
   H+ + 4-Carboxymuconolactone → CO2 + 5-Oxo-4,5-dihydrofuran-2-acetate  (cytosol)

5. 3-oxoadipate enol-lactone hydrolase, EC 3.1.1.24
   H2O + 5-Oxo-4,5-dihydrofuran-2-acetate → H+ + 3-Oxoadipate  (cytosol)
   Genes: WP_073374245.1

6. 3-oxoadipate CoA-transferase, EC 2.8.3.6
   Succinyl-CoA + 3-Oxoadipate → 3-Oxoadipyl-CoA + Succinate  (cytosol)
   Genes: WP_073384396.1 and WP_073384397.1

7. Dehydroshikimate dehydratase, EC 4.2.1.118
   3-Dehydroshikimate → H2O + 3,4-Dihydroxybenzoate  (cytosol)
   Genes: WP_073379544.1

8. Vanillateoxygen oxidoreductase  demethylating, EC 1.14.13.82
   H+ + NADH + O2 + Vanillate → Formaldehyde + H2O + NAD+ + 3,4-Dihydroxybenzoate  (cytosol)
   Genes: WP_073378597.1 and WP_073379906.1

Genes: WP_073384396.1, WP_073384397.1, WP_073378030.1, WP_073379544.1, WP_073379922.1, WP_073374245.1, WP_073375016.1, WP_073375019.1, WP_073378597.1, WP_073379906.1